AGORA2 Alistipes obesi isolate ph8: Fatty acid oxidation
Organism: Alistipes obesi isolate ph8
3 reactions and 4 genes.

- Acetyl-CoA + ATP + Bicarbonate → ADP + proton + Malonyl-CoA + hydrogenphosphate in the cytosol. Acetyl Coenzyme A Carboxylase (EC 6.4.1.2), no gene assigned.
- acyl carrier protein + Malonyl-CoA ⇌ Coenzyme A + Malonyl-[acyl-carrier protein] in the cytosol. Malonyl Coenzyme A-Acp Transacylase (EC 2.3.1.85), encoded by HGGM_RS03755.
- acyl carrier protein + Acetyl-CoA ⇌ Acetyl-ACP + Coenzyme A in the cytosol. Acetyl Coenzyme A Acp Transacylase (EC 2.3.1.38), encoded by HGGM_RS10835 and (HGGM_RS11530 or HGGM_RS11800).